Target: ANKRD13C-DT
Organism: Homo sapiens
Evidence: text mining, prediction, high-throughput screens or automatic expansion of pathway diagrams; not curated as such by hand
Identifier: Q9XRX5
Protein name: Putative uncharacterized protein ANKRD13C-DT

Text-mined or predicted regulation:
- Transcription factors without a cited paper, each regulates transcription of ANKRD13C-DT: BRCA1, ZBTB33 [ENCODE-proximal]; E2F4, FOS, GATA2, STAT1 [PAZAR, DoRothEA confidence D]; TEAD2 [ReMap, DoRothEA confidence D]